One subsystem of ecModel_batch_curated (Yeast-Species-GEMs, ec_Naumovozyma_castellii_GEM), a genome-scale metabolic model of Naumovozyma castellii: 10 reactions and 6 genes.

1. hydroxyethylthiazole kinase, EC 2.5.1.3, 2.7.1.50
   5-(2-hydroxyethyl)-4-methylthiazole + ATP => 4-methyl-5-(2-phosphonooxyethyl)thiazole + ADP + H+  (cytoplasm)
   Genes: G0V5C5_NAUCC

2. thiamine-phosphate diphosphorylase, EC 2.5.1.3, 2.7.1.50
   4-amino-2-methyl-5-diphosphomethylpyrimidine + 4-methyl-5-(2-phosphonooxyethyl)thiazole + H+ => diphosphate + TMP  (cytoplasm)
   Genes: G0V5C5_NAUCC

3. hydroxymethylpyrimidine kinase (ATP), EC 2.7.1.49, 2.7.4.7
   4-amino-5-hydroxymethyl-2-methylpyrimidine + ATP => 4-amino-2-methyl-5-phosphomethylpyrimidine + ADP + H+  (cytoplasm)
   Genes: G0VCZ6_NAUCC

4. phosphomethylpyrimidine kinase, EC 2.7.1.49, 2.7.4.7
   4-amino-2-methyl-5-phosphomethylpyrimidine + ATP => 4-amino-2-methyl-5-diphosphomethylpyrimidine + ADP  (cytoplasm)
   Genes: G0VCZ6_NAUCC

5. adenylate kinase (arm)
   AMP + ATP => pmet_r_0148  (cytoplasm)
   Genes: G0V922_NAUCC or G0VBN2_NAUCC

6. adenylate kinase (No1)
   pmet_r_0148 + 5.5556e-06 prot_G0V922 => 2 ADP  (cytoplasm)
   Genes: G0V922_NAUCC

7. adenylate kinase (No2)
   pmet_r_0148 + 5.5556e-06 prot_G0VBN2 => 2 ADP  (cytoplasm)
   Genes: G0VBN2_NAUCC

8. alkaline phosphatase (dihydroneopterin) (No1)
   7,8-dihydroneopterin 3'-triphosphate + 3 H2O + 1.2346e-07 prot_G0VBK1 => 7,8-dihydroneopterin + 2 H+ + 3 phosphate  (cytoplasm)
   Genes: G0VBK1_NAUCC

9. thiamine diphosphokinase (No1)
   ATP + thiamine + 0.0040258 prot_G0VJ62 => AMP + H+ + TDP  (cytoplasm)
   Genes: G0VJ62_NAUCC

10. thiamine-diphosphate kinase (No1)
   ATP + TDP + 0.0040258 prot_G0VJ62 => ADP + thiamine(1+) triphosphate(4-)  (cytoplasm)
   Genes: G0VJ62_NAUCC

Genes: G0V5C5_NAUCC, G0VCZ6_NAUCC, G0V922_NAUCC, G0VBN2_NAUCC, G0VBK1_NAUCC, G0VJ62_NAUCC

Subsystem: Thiamine metabolism